Pathway: Longevity regulating pathway - multiple species - Aphidius gifuensis
KEGG pathway agif04213
Organism: Aphidius gifuensis (Eukaryotes > Animals > Insects > Hymenoptera)
Projected from a reference pathway through KEGG orthologs, so not all of it need apply to this organism.
Class: Organismal Systems > Aging

Interactions and regulation (reference wiring, genes placed by orthology):
  122859245 [INS]/122859246 [INS] activates InR-2.
  122858226 [KRAS]/122858231 [KRAS]/122858395 [KRAS] activates Pi3K92E.
  Pi3K92E activates Phosphatidylinositol-3,4,5-trisphosphate.
  Phosphatidylinositol-3,4,5-trisphosphate activates Akt.
  Akt activates Adcy2 group (Adcy2, Ac3, Adcy8, Ac13E, 122858978 [ADCY5]).
  Akt inhibits foxo by phosphorylation.
  Akt activates Tor/raptor by phosphorylation.
  Akt indirectly activates AMPKalpha/alc.
  Adcy2 group activates 3',5'-Cyclic AMP.
  3',5'-Cyclic AMP activates Pka-C1/122858508 [PKA].
  Pka-C1/122858508 [PKA] inhibits foxo by phosphorylation.
  foxo induces expression of Sod2, Cat and Atg5.
  AMPKalpha/alc inhibits Tor/raptor.
  Tor/raptor activates S6k/122857254 [RPS6KB]/122858123 [RPS6KB] by phosphorylation.
  Sirt1 activates foxo.
  HDAC1 indirectly inhibits Sirt1.
  InR-2 activates Pi3K92E.
  S6k/122857254 [RPS6KB]/122858123 [RPS6KB] inhibits 122855757 [FOXA2].
  122855757 [FOXA2] induces expression of Sod2 and Cat.
  122858226 [KRAS]/122858231 [KRAS]/122858395 [KRAS] activates ACXD.
  ACXD activates 3',5'-Cyclic AMP.

Genes:
  122859245: LIRP-like isoform X1 [K04526]
  122859246: LIRP-like isoform X1 [K04526]
  InR-2 (122858262): insulin-like receptor [K04527; EC 2.7.10.1]
  122847930: insulin-like growth factor I [K05459]
  122858226: ras-like protein 1 [K07827]
  122858231: GTPase HRas-like [K07827]
  122858395: ras-like protein 1 [K07827]
  Pi3K92E (122853307): phosphatidylinositol 4,5-bisphosphate 3-kinase catalytic subunit beta isoform [K00922; EC 2.7.1.153]
  Akt (122851407): RAC serine/threonine-protein kinase [K04456; EC 2.7.11.1]
  Adcy2 (122851073): adenylate cyclase type 2 [K08042; EC 4.6.1.1]
  Ac3 (122853229): adenylate cyclase type 3-like [K08043; EC 4.6.1.1]
  122858978: adenylate cyclase type 6 [K08045; EC 4.6.1.1]
  Adcy8 (122847527): adenylyl cyclase 78C isoform X1 [K08046; EC 4.6.1.1]
  Ac13E (122859433): adenylate cyclase type 9 [K08049; EC 4.6.1.1]
  Pka-C1 (122852859): cAMP-dependent protein kinase catalytic subunit 1 [K04345; EC 2.7.11.11]
  122858508: cAMP-dependent protein kinase catalytic subunit 1-like [K04345; EC 2.7.11.11]
  foxo (122858893): forkhead box protein O [K07201]
  Sod2 (122849866): superoxide dismutase [Mn], mitochondrial [K04564; EC 1.15.1.1]
  Cat (122858161): catalase [K03781; EC 1.11.1.6]
  Atg5 (122854154): autophagy protein 5 [K08339]
  AMPKalpha (122851500): 5'-AMP-activated protein kinase catalytic subunit alpha-2 [K07198; EC 2.7.11.31]
  alc (122855214): 5'-AMP-activated protein kinase subunit beta-1 [K07199]
  Tor (122848137): serine/threonine-protein kinase Tor [K07203; EC 2.7.11.1]
  raptor (122857696): regulatory-associated protein of mTOR isoform X1 [K07204]
  S6k (122848920): ribosomal protein S6 kinase beta-1 [K04688; EC 2.7.11.1]
  122857254: ribosomal protein S6 kinase beta-1-like [K04688; EC 2.7.11.1]
  122858123: ribosomal protein S6 kinase beta-1-like [K04688; EC 2.7.11.1]
  Sirt1 (122854474): NAD-dependent protein deacetylase sirtuin-1 isoform X1 [K11411; EC 2.3.1.286]
  122857147: superoxide dismutase [Cu-Zn], chloroplastic-like [K04565; EC 1.15.1.1]
  122857148: superoxide dismutase [Cu-Zn]-like [K04565; EC 1.15.1.1]
  Sod1 (122860922): superoxide dismutase [Cu-Zn] [K04565; EC 1.15.1.1]
  122849001: heat shock protein 70 A1-like [K03283]
  122851919: heat shock protein 70 A1-like [K03283]
  122853748: heat shock protein 70 A1-like [K03283]
  122854655: heat shock 70 kDa protein-like [K03283]
  Hsc70-4 (122857448): heat shock 70 kDa protein cognate 4 [K03283]
  122857777: heat shock protein 68-like [K03283]
  122859282: heat shock protein 70 B2-like [K03283]
  122860652: heat shock 70 kDa protein II-like [K03283]
  122852907: protein lethal(2)essential for life-like [K09542]
  122857674: alpha-crystallin B chain-like [K09542]
  122857677: protein lethal(2)essential for life-like [K09542]
  122857678: protein lethal(2)essential for life-like [K09542]
  122858182: protein lethal(2)essential for life-like [K09542]
  HDAC1 (122851345): histone deacetylase HDAC1-like [K06067; EC 3.5.1.98]
  122855757: forkhead box protein A2-like [K08035]
  ACXD (122857037): adenylate cyclase type 1-like isoform X1 [K01768; EC 4.6.1.1]
  122848379: caseinolytic peptidase B protein homolog [K03695]
